Organism: Setaria italica
Source: MapMan bin assignment (PLAZA 5.0)

Genes assigned to this bin (1):
- Seita.3G369800

MapMan bin: External stimuli response > pathogen > effector-triggered immunity (ETI) network > TNL-mediated effector-triggered immunity > regulatory protein (ADR)
Identifier: 26.9.2.1.2
Parent bin: External stimuli response > pathogen > effector-triggered immunity (ETI) network > TNL-mediated effector-triggered immunity
